RNA processing > pre-RNA splicing > spliceosome-associated non-snRNP MOS4-associated complex (MAC) > associated components > component MAC5
Glycine max, MapMan bin assignment (MapMan store resource 533)

Identifier: 16.1.3.2.1
Parent bin: RNA processing > pre-RNA splicing > spliceosome-associated non-snRNP MOS4-associated complex (MAC) > associated components

Genes assigned to this bin (4):
LOC100778975 LOC100779917 LOC100789382 LOC100810440
